Phosphatidylglycerol biosynthesis in Fonsecaea pedrosoi CBS 271.37

Class: Phospholipid metabolism. Proteins placed by automatic annotation (unreviewed entries).

Sub-pathway: phosphatidylglycerol from CDP-diacylglycerol
Step 1 of 2: CDP-diacylglycerol--glycerol-3-phosphate 1-phosphatidyltransferase (EC 2.7.8.5). Genes: Z517_10767 (A0A0D2ENU9)
  a CDP-1,2-diacyl-sn-glycerol + sn-glycerol 3-phosphate = a 1,2-diacyl-sn-glycero-3-phospho-(1'-sn-glycero-3'-phosphate) + CMP + H(+) [RHEA:12593]
